TRNA-queuosine biosynthesis in Mesobaculum littorinae

Class: tRNA modification. Proteins placed by automatic annotation (unreviewed entries).

Member: preQ1 synthase (EC 1.7.1.13). Genes: queF (EKE94_01945, A0A438ALB8)
  7-aminomethyl-7-carbaguanine + 2 NADP(+) = 7-cyano-7-carbaguanine + 2 NADPH + 3 H(+) [RHEA:13409]
Member: tRNA-guanosine(34) preQ1 transglycosylase (EC 2.4.2.29). Genes: tgt (EKE94_03515, A0A438AMC0)
  7-aminomethyl-7-carbaguanine + guanosine(34) in tRNA = 7-aminomethyl-7-carbaguanosine(34) in tRNA + guanine [RHEA:24104]
Member: S-adenosylmethionine:tRNA ribosyltransferase-isomerase (EC 2.4.99.17). Genes: queA (EKE94_01795, A0A438AKU2)
  7-aminomethyl-7-carbaguanosine(34) in tRNA + S-adenosyl-L-methionine = epoxyqueuosine(34) in tRNA + adenine + L-methionine + 2 H(+) [RHEA:32155]
Member: epoxyqueuosine reductase (EC 1.17.99.6). Genes: queG (EKE94_12530, A0A438AF82)
  epoxyqueuosine(34) in tRNA + AH2 = queuosine(34) in tRNA + A + H2O [RHEA:32159]
